# beta-Alanine metabolism - Komagataeibacter saccharivorans
KEGG pathway ksc00410
Organism: Komagataeibacter saccharivorans (Prokaryotes > Bacteria > Alphaproteobacteria > Komagataeibacter)
Projected from a reference pathway through KEGG orthologs, so not all of it need apply to this organism.
Class: Metabolism > Metabolism of other amino acids

## Pyrimidine degradation, uracil => beta-alanine, thymine => 3-aminoisobutanoate (module M00046, complete in this genome)
(1) Uracil <=> 5,6-Dihydrouracil. 5,6-Dihydrouracil + NAD+ <=> Uracil + NADH + H+ (R00977, EC 1.3.1.1). Catalysed by dihydropyrimidine dehydrogenase (NAD+) subunit PreT: gltD_2 (CD178_02986); dihydropyrimidine dehydrogenase (NAD+) subunit PreA: preA (CD178_02985).
(2) 5,6-Dihydrouracil <=> 3-Ureidopropionate. 5,6-Dihydrouracil + H2O <=> 3-Ureidopropionate (R02269, EC 3.5.2.2). Catalysed by dihydropyrimidinase: dht_1 (CD178_00384), dht_2 (CD178_02990).
(3) 3-Ureidopropionate <=> beta-Alanine. 3-Ureidopropionate + H2O <=> beta-Alanine + CO2 + Ammonia (R00905, EC 3.5.1.6). Catalysed by beta-ureidopropionase / N-carbamoyl-L-amino-acid hydrolase: CD178_01712, amaB (CD178_02476), CD178_02984.
(4) New starting compound: Thymine => (R)-5,6-Dihydrothymine. (R)-5,6-Dihydrothymine + NAD+ <=> Thymine + NADH + H+ (R11026, EC 1.3.1.1). Catalysed by dihydropyrimidine dehydrogenase (NAD+) subunit PreT: gltD_2; dihydropyrimidine dehydrogenase (NAD+) subunit PreA: preA.
(5) (R)-5,6-Dihydrothymine => (R)-3-Ureidoisobutyrate. (R)-5,6-Dihydrothymine + H2O <=> (R)-3-Ureidoisobutyrate (R03055, EC 3.5.2.2). Catalysed by dihydropyrimidinase: dht_1, dht_2.
(6) (R)-3-Ureidoisobutyrate => (R)-3-Amino-2-methylpropanoate. (R)-3-Ureidoisobutyrate + H2O <=> (R)-3-Amino-2-methylpropanoate + CO2 + Ammonia (R04666, EC 3.5.1.6). Catalysed by beta-ureidopropionase / N-carbamoyl-L-amino-acid hydrolase: CD178_01712, amaB, CD178_02984.

## Further reactions
3-Oxopropanoate <=> beta-Alanine. L-Alanine + 3-Oxopropanoate <=> Pyruvate + beta-Alanine (R00907, EC 2.6.1.18). Catalysed by beta-alanine--pyruvate transaminase: CD178_02994.
beta-Alanine <=> 3-Oxopropanoate. beta-Alanine + 2-Oxoglutarate <=> 3-Oxopropanoate + L-Glutamate (R00908, EC 2.6.1.19). Catalysed by 4-aminobutyrate aminotransferase / (S)-3-amino-2-methylpropionate transaminase / 5-aminovalerate transaminase: davT (CD178_02835).
beta-Alanine => Pantothenate. ATP + (R)-Pantoate + beta-Alanine <=> AMP + Diphosphate + Pantothenate (R02473, EC 6.3.2.1). Catalysed by pantoate--beta-alanine ligase: panC (CD178_01319).

## Modules complete in this genome
Pyrimidine degradation, uracil => beta-alanine, thymine => 3-aminoisobutanoate (M00046)
